Biotin biosynthesis in Amycolatopsis echigonensis

Class: Cofactor biosynthesis. Proteins placed by automatic annotation (unreviewed entries).

Sub-pathway: 7,8-diaminononanoate from 8-amino-7-oxononanoate (SAM route)
Step 1 of 1: adenosylmethionine--8-amino-7-oxononanoate transaminase (EC 2.6.1.62). Genes: bioA (ATK30_1584, A0A2N3WAD4)
  (8S)-8-amino-7-oxononanoate + S-adenosyl-L-methionine = S-adenosyl-4-methylsulfanyl-2-oxobutanoate + (7R,8S)-7,8-diammoniononanoate [RHEA:16861]

Sub-pathway: biotin from 7,8-diaminononanoate
Step 1 of 2: dethiobiotin synthase (EC 6.3.3.3). Genes: bioD (ATK30_1582, A0A2N3WAC9)
  (7R,8S)-7,8-diammoniononanoate + CO2 + ATP = (4R,5S)-dethiobiotin + ADP + phosphate + 3 H(+) [RHEA:15805]
Step 2 of 2: biotin synthase (EC 2.8.1.6). Genes: bioB (ATK30_7729, A0A2N3WSA7)
  (4R,5S)-dethiobiotin + (sulfur carrier)-SH + 2 reduced [2Fe-2S]-[ferredoxin] + 2 S-adenosyl-L-methionine = (sulfur carrier)-H + biotin + 2 5'-deoxyadenosine + 2 L-methionine + 2 oxidized [2Fe-2S]-[ferredoxin] [RHEA:22060]
